A KEGG organism pathway
Organism: Crocodylus porosus (Australian saltwater crocodile) (Eukaryotes > Animals > Reptiles > Crocodylia)
The steps and any description are KEGG's general ones. This genome's genes are matched to them by orthology.

Interactions and regulation (reference wiring, genes placed by orthology):
* Key: -> activation, -| inhibition, => induced expression, =| repressed expression, --- binding, -+- dissociation, ..> indirect effect, -/- lost interaction, ... state change.
* VAMP3 group (VAMP3, 109319419 [VAMP1], 109319418 [VAMP1], 109308318 [VAMP2]) -> the complex of SNAP23 + STX1A/STX2/109311068 [STX1B_2_3]
* VAMP4 -> the complex of SNAP23 + STX1A/STX2/109311068 [STX1B_2_3]
* VAMP4 -> the complex of STX16 + STX6 + VTI1B/VTI1A
* BET1/BET1L -> the complex of SEC22B + GOSR2
* SEC22B -> the complex of BNIP1 + USE1 + STX18

Genes:
* STX1A (109317609): syntaxin-1A isoform X1 [K04560]
* 109311068: syntaxin-3-like isoform X1 [K08486]
* STX2 (109312739): syntaxin-2 isoform X1 [K08486]
* STX19 (109305649): syntaxin-19 [K08487]
* STX11 (109320149): syntaxin-11 [K08487]
* STX7 (109312022): syntaxin-7 isoform X1 [K08488]
* STX16 (109318795): syntaxin-16 isoform X1 [K08489]
* STX17 (109313362): syntaxin-17 [K08491]
* STX18 (109322144): syntaxin-18 [K08492]
* VTI1B (109321343): vesicle transport through interaction with t-SNAREs homolog 1B [K08493]
* VTI1A (109324024): vesicle transport through interaction with t-SNAREs homolog 1A isoform X1 [K08493]
* GOSR1 (109317225): Golgi SNAP receptor complex member 1 [K08495]
* GOSR2 (109323036): Golgi SNAP receptor complex member 2 isoform X1 [K08496]
* BNIP1 (109310015): vesicle transport protein SEC20 [K08497]
* STX6 (109307184): syntaxin-6 isoform X1 [K08498]
* STX8 (109315172): syntaxin-8 isoform X1 [K08501]
* BET1 (109308884): BET1 homolog [K08504]
* BET1L (109318158): BET1-like protein [K08504]
* USE1 (109320473): vesicle transport protein USE1 [K08507]
* SNAP23 (109321032): synaptosomal-associated protein 23 [K08508]
* SNAP29 (109312798): synaptosomal-associated protein 29 [K08509]
* 109319419: vesicle-associated membrane protein 1-like isoform X1 [K08510]
* 109319418: vesicle-associated membrane protein 1-like isoform X1 [K08510]
* 109308318: vesicle-associated membrane protein 2-like [K13504]
* VAMP3 (109314172): vesicle-associated membrane protein 3 isoform X1 [K13505]
* 109321847: vesicle-associated membrane protein 8-like [K08512]
* VAMP8 (109317378): vesicle-associated membrane protein 8 [K08512]
* VAMP4 (109307107): vesicle-associated membrane protein 4 [K08513]
* VAMP5 (109317379): vesicle-associated membrane protein 5 [K08514]
* VAMP7 (109313651): vesicle-associated membrane protein 7 [K08515]
* SEC22B (109306949): vesicle-trafficking protein SEC22b [K08517]

The pathway described above: SNARE interactions in vesicular transport - Crocodylus porosus (Australian saltwater crocodile)
KEGG pathway cpoo04130
Class: Genetic Information Processing > Folding, sorting and degradation
